EMBL GEMs Beggiatoa alba B18LD: Cell Envelope Biosynthesis
Organism: Beggiatoa alba B18LD
116 reactions and 44 genes.
The model file names no subsystems; reactions are grouped by the subsystem or pathway that their identifiers have in BiGG, VMH, KEGG or MetaCyc, so a group may be only a fragment of its pathway.

1. 3-oxoacyl-[acyl-carrier-protein] reductase (n-C4:0) (3OAR40), EC 1.1.1.100
   Acetoacetyl-ACP + H+ + NADPH <=> (3R)-3-Hydroxyacyl-[acyl-carrier protein] + NADP+  (cytosol)
   Genes: WP_002686122.1 or WP_002686171.1

2. 3-hydroxyacyl-[acyl-carrier-protein] dehydratase (n-C4:0) (3HAD40), EC 4.2.1.58
   (3R)-3-Hydroxyacyl-[acyl-carrier protein] => But-2-enoyl-[acyl-carrier protein] + H2O  (cytosol)
   Genes: WP_002683101.1 or WP_002691844.1

3. Enoyl-[acyl-carrier-protein] reductase (NADH) (n-C4:0) (EAR40x), EC 2.3.1.-
   But-2-enoyl-[acyl-carrier protein] + H+ + NADH => Butyryl-ACP (n-C4:0ACP) + NAD+  (cytosol)
   Genes: WP_002683814.1

4. 3-oxoacyl-[acyl-carrier-protein] synthase (n-C6:0) (3OAS60), EC 2.3.1.86
   Butyryl-ACP (n-C4:0ACP) + H+ + Malonyl-[acyl-carrier protein] => 3-Oxohexanoyl-[acyl-carrier protein] + Acyl carrier protein + CO2  (cytosol)
   Genes: WP_002683102.1 or WP_002686120.1 or WP_002686124.1

5. 3-oxoacyl-[acyl-carrier-protein] reductase (n-C6:0) (3OAR60), EC 2.3.1.86
   3-Oxohexanoyl-[acyl-carrier protein] + H+ + NADPH <=> (R)-3-Hydroxyhexanoyl-[acyl-carrier protein] + NADP+  (cytosol)
   Genes: WP_002686122.1 or WP_002686171.1

6. 3-hydroxyacyl-[acyl-carrier-protein] dehydratase (n-C6:0) (3HAD60), EC 4.2.1.59
   (R)-3-Hydroxyhexanoyl-[acyl-carrier protein] => H2O + Trans-Hex-2-enoyl-[acyl-carrier protein]  (cytosol)
   Genes: WP_002683101.1 or WP_002691844.1

7. Enoyl-[acyl-carrier-protein] reductase (NADH) (n-C6:0) (EAR60x), EC 2.3.1.-
   H+ + NADH + Trans-Hex-2-enoyl-[acyl-carrier protein] => Hexanoyl-ACP (n-C6:0ACP) + NAD+  (cytosol)
   Genes: WP_002683814.1

8. 3-oxoacyl-[acyl-carrier-protein] synthase (n-C8:0) (3OAS80), EC 2.3.1.86
   H+ + Hexanoyl-ACP (n-C6:0ACP) + Malonyl-[acyl-carrier protein] => 3-Oxooctanoyl-[acyl-carrier protein] + Acyl carrier protein + CO2  (cytosol)
   Genes: WP_002683102.1 or WP_002686120.1 or WP_002686124.1

9. 3-oxoacyl-[acyl-carrier-protein] reductase (n-C8:0) (3OAR80), EC 2.3.1.86
   3-Oxooctanoyl-[acyl-carrier protein] + H+ + NADPH <=> (R)-3-Hydroxyoctanoyl-[acyl-carrier protein] + NADP+  (cytosol)
   Genes: WP_002686122.1 or WP_002686171.1

10. 3-hydroxyacyl-[acyl-carrier-protein] dehydratase (n-C8:0) (3HAD80), EC 4.2.1.59
   (R)-3-Hydroxyoctanoyl-[acyl-carrier protein] => H2O + Trans-Oct-2-enoyl-[acyl-carrier protein]  (cytosol)
   Genes: WP_002683101.1 or WP_002691844.1

11. Enoyl-[acyl-carrier-protein] reductase (NADH) (n-C8:0) (EAR80x), EC 2.3.1.-
   H+ + NADH + Trans-Oct-2-enoyl-[acyl-carrier protein] => NAD+ + Octanoyl-ACP (n-C8:0ACP)  (cytosol)
   Genes: WP_002683814.1

12. 3-oxoacyl-[acyl-carrier-protein] synthase (n-C10:0) (3OAS100), EC 2.3.1.86
   H+ + Malonyl-[acyl-carrier protein] + Octanoyl-ACP (n-C8:0ACP) => 3-Oxodecanoyl-[acyl-carrier protein] + Acyl carrier protein + CO2  (cytosol)
   Genes: WP_002683102.1 or WP_002686120.1 or WP_002686124.1

13. 3-oxoacyl-[acyl-carrier-protein] reductase (n-C10:0) (3OAR100), EC 2.3.1.86
   3-Oxodecanoyl-[acyl-carrier protein] + H+ + NADPH <=> (R)-3-Hydroxydecanoyl-[acyl-carrier protein] + NADP+  (cytosol)
   Genes: WP_002686122.1 or WP_002686171.1

14. 3-hydroxyacyl-[acyl-carrier-protein] dehydratase (n-C10:0) (3HAD100), EC 4.2.1.59
   (R)-3-Hydroxydecanoyl-[acyl-carrier protein] => H2O + Trans-Dec-2-enoyl-[acyl-carrier protein]  (cytosol)
   Genes: WP_002683101.1 or WP_002691844.1

15. Enoyl-[acyl-carrier-protein] reductase (NADH) (n-C10:0) (EAR100x), EC 2.3.1.-
   H+ + NADH + Trans-Dec-2-enoyl-[acyl-carrier protein] => Decanoyl-ACP (n-C10:0ACP) + NAD+  (cytosol)
   Genes: WP_002683814.1

16. 3-oxoacyl-[acyl-carrier-protein] synthase (n-C12:0) (3OAS120), EC 2.3.1.86
   Decanoyl-ACP (n-C10:0ACP) + H+ + Malonyl-[acyl-carrier protein] => 3-Oxododecanoyl-[acyl-carrier protein] + Acyl carrier protein + CO2  (cytosol)
   Genes: WP_002683102.1 or WP_002686120.1 or WP_002686124.1

17. 3-oxoacyl-[acyl-carrier-protein] reductase (n-C12:0) (3OAR120), EC 2.3.1.86
   3-Oxododecanoyl-[acyl-carrier protein] + H+ + NADPH <=> (R)-3-Hydroxydodecanoyl-[acyl-carrier protein] + NADP+  (cytosol)
   Genes: WP_002686122.1 or WP_002686171.1

18. 3-hydroxyacyl-[acyl-carrier-protein] dehydratase (n-C12:0) (3HAD120), EC 4.2.1.59
   (R)-3-Hydroxydodecanoyl-[acyl-carrier protein] => H2O + Trans-Dodec-2-enoyl-[acyl-carrier protein]  (cytosol)
   Genes: WP_002683101.1 or WP_002691844.1

19. Enoyl-[acyl-carrier-protein] reductase (NADH) (n-C12:0) (EAR120x), EC 2.3.1.-
   H+ + NADH + Trans-Dodec-2-enoyl-[acyl-carrier protein] => Dodecanoyl-ACP (n-C12:0ACP) + NAD+  (cytosol)
   Genes: WP_002683814.1

20. 3-oxoacyl-[acyl-carrier-protein] synthase (n-C14:0) (3OAS140), EC 2.3.1.86
   Dodecanoyl-ACP (n-C12:0ACP) + H+ + Malonyl-[acyl-carrier protein] => 3-Oxotetradecanoyl-[acyl-carrier protein] + Acyl carrier protein + CO2  (cytosol)
   Genes: WP_002683102.1 or WP_002686120.1 or WP_002686124.1

21. 3-oxoacyl-[acyl-carrier-protein] reductase (n-C14:0) (3OAR140), EC 2.3.1.86
   3-Oxotetradecanoyl-[acyl-carrier protein] + H+ + NADPH <=> (R)-3-Hydroxytetradecanoyl-[acyl-carrier protein] + NADP+  (cytosol)
   Genes: WP_002686122.1 or WP_002686171.1

22. 3-hydroxyacyl-[acyl-carrier-protein] dehydratase (n-C14:0) (3HAD140), EC 4.2.1.59
   (R)-3-Hydroxytetradecanoyl-[acyl-carrier protein] => H2O + Trans-Tetradec-2-enoyl-[acyl-carrier protein]  (cytosol)
   Genes: WP_002683101.1 or WP_002691844.1

23. Enoyl-[acyl-carrier-protein] reductase (NADH) (n-C14:0) (EAR140x), EC 2.3.1.-
   H+ + NADH + Trans-Tetradec-2-enoyl-[acyl-carrier protein] => Myristoyl-ACP (n-C14:0ACP) + NAD+  (cytosol)
   Genes: WP_002683814.1

24. 3-oxoacyl-[acyl-carrier-protein] synthase (n-C16:0) (3OAS160), EC 2.3.1.86
   H+ + Malonyl-[acyl-carrier protein] + Myristoyl-ACP (n-C14:0ACP) => 3-Oxohexadecanoyl-[acyl-carrier protein] + Acyl carrier protein + CO2  (cytosol)
   Genes: WP_002683102.1 or WP_002686120.1 or WP_002686124.1

25. 3-oxoacyl-[acyl-carrier-protein] reductase (n-C16:0) (3OAR160), EC 2.3.1.86
   3-Oxohexadecanoyl-[acyl-carrier protein] + H+ + NADPH <=> R-3-hydroxypalmitoyl-[acyl-carrier protein] + NADP+  (cytosol)
   Genes: WP_002686122.1 or WP_002686171.1

26. 3-hydroxyacyl-[acyl-carrier-protein] dehydratase (n-C16:0) (3HAD160), EC 4.2.1.59
   R-3-hydroxypalmitoyl-[acyl-carrier protein] => H2O + Trans-Hexadec-2-enoyl-[acyl-carrier protein]  (cytosol)
   Genes: WP_002683101.1 or WP_002691844.1

27. Enoyl-[acyl-carrier-protein] reductase (NADH) (n-C16:0) (EAR160x), EC 1.3.1.9
   H+ + NADH + Trans-Hexadec-2-enoyl-[acyl-carrier protein] => NAD+ + Palmitoyl-ACP (n-C16:0ACP)  (cytosol)
   Genes: WP_002683814.1

28. 3-oxoacyl-[acyl-carrier-protein] synthase (n-C18:0) (3OAS180), EC 2.3.1.41
   H+ + Malonyl-[acyl-carrier protein] + Palmitoyl-ACP (n-C16:0ACP) => 3-Oxooctadecanoyl-[acyl-carrier protein] + Acyl carrier protein + CO2  (cytosol)
   Genes: WP_002683102.1 or WP_002686120.1 or WP_002686124.1

29. 3-oxoacyl-[acyl-carrier-protein] reductase (n-C18:0) (3OAR180), EC 1.1.1.100
   3-Oxooctadecanoyl-[acyl-carrier protein] + H+ + NADPH <=> (R)-3-Hydroxyoctadecanoyl-[acyl-carrier protein] + NADP+  (cytosol)
   Genes: WP_002686122.1 or WP_002686171.1

30. 3-hydroxyacyl-[acyl-carrier-protein] dehydratase (n-C18:0) (3HAD180), EC 4.2.1.61
   (R)-3-Hydroxyoctadecanoyl-[acyl-carrier protein] => H2O + Trans-octadec-2-enoyl-[acyl-carrier protein]  (cytosol)
   Genes: WP_002683101.1 or WP_002691844.1

31. Enoyl-[acyl-carrier-protein] reductase (NADH) (n-C18:0) (EAR180x), EC 1.3.1.9
   H+ + NADH + Trans-octadec-2-enoyl-[acyl-carrier protein] => NAD+ + Octadecanoyl-ACP (n-C18:0ACP)  (cytosol)
   Genes: WP_002683814.1

32. Enoyl-[acyl-carrier-protein] reductase (NADPH) (n-C18:0) (EAR180y), EC 1.3.1.10
   H+ + NADPH + Trans-octadec-2-enoyl-[acyl-carrier protein] => NADP+ + Octadecanoyl-ACP (n-C18:0ACP)  (cytosol)
   Genes: WP_002683814.1 or WP_002691074.1

33. Acyl-[acyl-carrier-protein] synthetase (n-C14:0) (AACPS1), EC 6.2.1.20
   Acyl carrier protein + ATP + Tetradecanoate (n-C14:0) => AMP + Myristoyl-ACP (n-C14:0ACP) + Diphosphate  (cytosol)
   Genes: WP_002683811.1 or WP_002690830.1 or (WP_002683811.1 and WP_002686123.1)

34. Acyl-[acyl-carrier-protein] synthetase  (n-C14:1) (AACPS2), EC 6.2.1.20
   Acyl carrier protein + ATP + Tetradecenoate (n-C14:1) => AMP + Diphosphate + Cis-tetradec-7-enoyl-[acyl-carrier protein] (n-C14:1)  (cytosol)
   Genes: WP_002683811.1 or WP_002690830.1 or (WP_002683811.1 and WP_002686123.1)

35. 3-oxoacyl-[acyl-carrier-protein] synthase (n-C16:1) (3OAS161), EC 2.3.1.41
   H+ + Malonyl-[acyl-carrier protein] + Cis-tetradec-7-enoyl-[acyl-carrier protein] (n-C14:1) => 3-oxo-cis-palm-9-eoyl-[acyl-carrier protein] + Acyl carrier protein + CO2  (cytosol)
   Genes: WP_002683102.1 or WP_002686120.1

36. 3-oxoacyl-[acyl-carrier-protein] reductase (n-C16:1) (3OAR161), EC 1.1.1.100
   3-oxo-cis-palm-9-eoyl-[acyl-carrier protein] + H+ + NADPH => (R)-3-hydroxy-cis-palm-9-eoyl-[acyl-carrier protein] + NADP+  (cytosol)
   Genes: WP_002686122.1 or WP_002686171.1

37. 3-hydroxyacyl-[acyl-carrier-protein] dehydratase (n-C16:1) (3HAD161), EC 4.2.1.61
   (R)-3-hydroxy-cis-palm-9-eoyl-[acyl-carrier protein] => H2O + Trans-3-cis-9-palmitoleoyl-[acyl-carrier protein]  (cytosol)
   Genes: WP_002683101.1 or WP_002691844.1

38. Enoyl-[acyl-carrier-protein] reductase (NADH) (n-C16:1) (EAR161x), EC 1.3.1.9
   H+ + NADH + Trans-3-cis-9-palmitoleoyl-[acyl-carrier protein] => Cis-hexadec-9-enoyl-[acyl-carrier protein] (n-C16:1) + NAD+  (cytosol)
   Genes: WP_002683814.1

39. 3-oxoacyl-[acyl-carrier-protein] synthase (n-C18:1) (3OAS181), EC 2.3.1.179
   H+ + Cis-hexadec-9-enoyl-[acyl-carrier protein] (n-C16:1) + Malonyl-[acyl-carrier protein] => 3-oxo-cis-vacc-11-enoyl-[acyl-carrier protein] + Acyl carrier protein + CO2  (cytosol)
   Genes: WP_002683102.1 or WP_002686120.1 or WP_002686124.1

40. 3-oxoacyl-[acyl-carrier-protein] reductase (n-C18:1) (3OAR181), EC 1.1.1.100
   3-oxo-cis-vacc-11-enoyl-[acyl-carrier protein] + H+ + NADPH => (R)-3-hydroxy-cis-vacc-11-enoyl-[acyl-carrier protein] + NADP+  (cytosol)
   Genes: WP_002686122.1 or WP_002686171.1

41. 3-hydroxyacyl-[acyl-carrier-protein] dehydratase (n-C18:1) (3HAD181), EC 4.2.1.61
   (R)-3-hydroxy-cis-vacc-11-enoyl-[acyl-carrier protein] => H2O + Trans-3-cis-11-vacceoyl-[acyl-carrier protein]  (cytosol)
   Genes: WP_002683101.1 or WP_002691844.1

42. Enoyl-[acyl-carrier-protein] reductase (NADH) (n-C18:1) (EAR181x), EC 1.3.1.9
   H+ + NADH + Trans-3-cis-11-vacceoyl-[acyl-carrier protein] => NAD+ + Cis-octadec-11-enoyl-[acyl-carrier protein] (n-C18:1)  (cytosol)
   Genes: WP_002683814.1

43. Enoyl-[acyl-carrier-protein] reductase (NADPH) (n-C18:1) (EAR181y), EC 1.3.1.10
   H+ + NADPH + Trans-3-cis-11-vacceoyl-[acyl-carrier protein] => NADP+ + Cis-octadec-11-enoyl-[acyl-carrier protein] (n-C18:1)  (cytosol)
   Genes: WP_002683814.1 or WP_002691074.1

44. Acyl-[acyl-carrier-protein] synthetase  (n-C16:0) (AACPS3), EC 6.2.1.20
   Acyl carrier protein + ATP + Hexadecanoate (n-C16:0) => AMP + Palmitoyl-ACP (n-C16:0ACP) + Diphosphate  (cytosol)
   Genes: WP_002683811.1 or WP_002690830.1 or (WP_002683811.1 and WP_002686123.1)

45. Acyl-[acyl-carrier-protein] synthetase  (n-C16:1) (AACPS4)
   Acyl carrier protein + ATP + Hexadecenoate (n-C16:1) => AMP + Cis-hexadec-9-enoyl-[acyl-carrier protein] (n-C16:1) + Diphosphate  (cytosol)
   Genes: WP_002683811.1 or WP_002690830.1 or (WP_002683811.1 and WP_002686123.1)

46. Acyl-[acyl-carrier-protein] synthetase  (n-C18:1) (AACPS5)
   Acyl carrier protein + ATP + Octadecenoate (n-C18:1) => AMP + Cis-octadec-11-enoyl-[acyl-carrier protein] (n-C18:1) + Diphosphate  (cytosol)
   Genes: WP_002683811.1 or WP_002690830.1 or (WP_002683811.1 and WP_002686123.1)

47. Acyl-[acyl-carrier-protein] synthetase  (n-C18:0) (AACPS6), EC 6.2.1.20
   Acyl carrier protein + ATP + Octadecanoate (n-C18:0) => AMP + Octadecanoyl-ACP (n-C18:0ACP) + Diphosphate  (cytosol)
   Genes: WP_002690830.1 or (WP_002683811.1 and WP_002686123.1)

48. Acyl-[acyl-carrier-protein] synthetase  (n-C10:0) (AACPS8), EC 6.2.1.20
   Acyl carrier protein + ATP + Decanoate (n-C10:0) => AMP + Decanoyl-ACP (n-C10:0ACP) + Diphosphate  (cytosol)
   Genes: WP_002690830.1 or (WP_002683811.1 and WP_002686123.1)

49. Acyl-[acyl-carrier-protein] synthetase  (n-C8:0) (AACPS9), EC 6.2.1.
   Acyl carrier protein + ATP + Octanoate (n-C8:0) => AMP + Octanoyl-ACP (n-C8:0ACP) + Diphosphate  (cytosol)
   Genes: WP_002690830.1 or (WP_002683811.1 and WP_002686123.1)

50. Fatty-acyl-ACP hydrolase (FA80ACPHi), EC 3.1.2.21
   H2O + Octanoyl-ACP (n-C8:0ACP) => Acyl carrier protein + H+ + Octanoate (n-C8:0)  (cytosol)

51. Enoyl-[acyl-carrier-protein] reductase (NADPH) (n-C16:1) (EAR161y), EC 1.3.1.10
   H+ + NADPH + Trans-3-cis-9-palmitoleoyl-[acyl-carrier protein] => Cis-hexadec-9-enoyl-[acyl-carrier protein] (n-C16:1) + NADP+  (cytosol)
   Genes: WP_002683814.1 or WP_002691074.1

52. Enoyl-[acyl-carrier-protein] reductase (NADPH) (n-C16:0) (EAR160y), EC 1.3.1.10
   H+ + NADPH + Trans-Hexadec-2-enoyl-[acyl-carrier protein] => NADP+ + Palmitoyl-ACP (n-C16:0ACP)  (cytosol)
   Genes: WP_002683814.1 or WP_002691074.1

53. Enoyl-[acyl-carrier-protein] reductase (NADPH) (n-C14:0) (EAR140y), EC 2.3.1.86
   H+ + NADPH + Trans-Tetradec-2-enoyl-[acyl-carrier protein] => Myristoyl-ACP (n-C14:0ACP) + NADP+  (cytosol)
   Genes: WP_002683814.1 or WP_002691074.1

54. Enoyl-[acyl-carrier-protein] reductase (NADPH) (n-C12:0) (EAR120y), EC 2.3.1.86
   H+ + NADPH + Trans-Dodec-2-enoyl-[acyl-carrier protein] => Dodecanoyl-ACP (n-C12:0ACP) + NADP+  (cytosol)
   Genes: WP_002683814.1 or WP_002691074.1

55. Enoyl-[acyl-carrier-protein] reductase (NADPH) (n-C10:0) (EAR100y), EC 2.3.1.86
   H+ + NADPH + Trans-Dec-2-enoyl-[acyl-carrier protein] => Decanoyl-ACP (n-C10:0ACP) + NADP+  (cytosol)
   Genes: WP_002683814.1 or WP_002691074.1

56. Trans-2-decenoyl-ACP isomerase (T2DECAI)
   Trans-Dec-2-enoyl-[acyl-carrier protein] <=> Cis-dec-3-enoyl-[acyl-carrier protein] (n-C10:1)  (cytosol)
   Genes: WP_002683101.1

57. 3-oxoacyl-[acyl-carrier-protein] synthase (n-C12:1) (3OAS121), EC 2.3.1.41
   Cis-dec-3-enoyl-[acyl-carrier protein] (n-C10:1) + H+ + Malonyl-[acyl-carrier protein] => 3-oxo-cis-dodec-5-enoyl-[acyl-carrier protein] + Acyl carrier protein + CO2  (cytosol)
   Genes: WP_002683102.1 or WP_002686120.1

58. 3-oxoacyl-[acyl-carrier-protein] reductase (n-C12:1) (3OAR121), EC 1.1.1.100
   3-oxo-cis-dodec-5-enoyl-[acyl-carrier protein] + H+ + NADPH => (R)-3-hydroxy-cis-dodec-5-enoyl-[acyl-carrier protein] + NADP+  (cytosol)
   Genes: WP_002686122.1 or WP_002686171.1

59. 3-hydroxyacyl-[acyl-carrier-protein] dehydratase (n-C12:1) (3HAD121), EC 4.2.1.61
   (R)-3-hydroxy-cis-dodec-5-enoyl-[acyl-carrier protein] => H2O + Trans-3-cis-5-dodecenoyl-[acyl-carrier protein]  (cytosol)
   Genes: WP_002683101.1 or WP_002691844.1

60. Enoyl-[acyl-carrier-protein] reductase (NADH) (n-C12:1) (EAR121x), EC 1.3.1.9
   H+ + NADH + Trans-3-cis-5-dodecenoyl-[acyl-carrier protein] => Cis-dodec-5-enoyl-[acyl-carrier protein] (n-C12:1) + NAD+  (cytosol)
   Genes: WP_002683814.1

61. 3-oxoacyl-[acyl-carrier-protein] synthase (n-C14:1) (3OAS141), EC 2.3.1.41
   Cis-dodec-5-enoyl-[acyl-carrier protein] (n-C12:1) + H+ + Malonyl-[acyl-carrier protein] => 3-oxo-cis-myristol-7-eoyl-[acyl-carrier protein] + Acyl carrier protein + CO2  (cytosol)
   Genes: WP_002683102.1 or WP_002686120.1

62. 3-oxoacyl-[acyl-carrier-protein] reductase (n-C14:1) (3OAR141), EC 1.1.1.100
   3-oxo-cis-myristol-7-eoyl-[acyl-carrier protein] + H+ + NADPH => (R)-3-hydroxy-cis-myristol-7-eoyl-[acyl-carrier protein] + NADP+  (cytosol)
   Genes: WP_002686122.1 or WP_002686171.1

63. 3-hydroxyacyl-[acyl-carrier-protein] dehydratase (n-C14:1) (3HAD141), EC 4.2.1.61
   (R)-3-hydroxy-cis-myristol-7-eoyl-[acyl-carrier protein] => H2O + Trans-3-cis-7-myristoleoyl-[acyl-carrier protein]  (cytosol)
   Genes: WP_002683101.1 or WP_002691844.1

64. Enoyl-[acyl-carrier-protein] reductase (NADH) (n-C14:1) (EAR141x), EC 1.3.1.9
   H+ + NADH + Trans-3-cis-7-myristoleoyl-[acyl-carrier protein] => NAD+ + Cis-tetradec-7-enoyl-[acyl-carrier protein] (n-C14:1)  (cytosol)
   Genes: WP_002683814.1

65. Enoyl-[acyl-carrier-protein] reductase (NADPH) (n-C14:1) (EAR141y), EC 1.3.1.10
   H+ + NADPH + Trans-3-cis-7-myristoleoyl-[acyl-carrier protein] => NADP+ + Cis-tetradec-7-enoyl-[acyl-carrier protein] (n-C14:1)  (cytosol)
   Genes: WP_002683814.1 or WP_002691074.1

66. Enoyl-[acyl-carrier-protein] reductase (NADPH) (n-C12:1) (EAR121y), EC 1.3.1.10
   H+ + NADPH + Trans-3-cis-5-dodecenoyl-[acyl-carrier protein] => Cis-dodec-5-enoyl-[acyl-carrier protein] (n-C12:1) + NADP+  (cytosol)
   Genes: WP_002683814.1 or WP_002691074.1

67. Enoyl-[acyl-carrier-protein] reductase (NADPH) (n-C8:0) (EAR80y), EC 2.3.1.86
   H+ + NADPH + Trans-Oct-2-enoyl-[acyl-carrier protein] => NADP+ + Octanoyl-ACP (n-C8:0ACP)  (cytosol)
   Genes: WP_002683814.1 or WP_002691074.1

68. Enoyl-[acyl-carrier-protein] reductase (NADPH) (n-C6:0) (EAR60y), EC 2.3.1.86
   H+ + NADPH + Trans-Hex-2-enoyl-[acyl-carrier protein] => Hexanoyl-ACP (n-C6:0ACP) + NADP+  (cytosol)
   Genes: WP_002683814.1 or WP_002691074.1

69. Enoyl-[acyl-carrier-protein] reductase (NADPH) (n-C4:0) (EAR40y), EC 2.3.1.86
   But-2-enoyl-[acyl-carrier protein] + H+ + NADPH => Butyryl-ACP (n-C4:0ACP) + NADP+  (cytosol)
   Genes: WP_002683814.1 or WP_002691074.1

70. D-alanine-D-alanine ligase (reversible) (ALAALAr), EC 6.3.2.4
   2 D-Alanine + ATP <=> ADP + D-Alanyl-D-alanine + H+ + Phosphate  (cytosol)
   Genes: WP_002691175.1

71. UDP-N-acetylmuramoyl-L-alanyl-D-glutamyl-meso-2,6-diaminopimeloyl-D-alanyl-D-alanine synthetase (UGMDDS), EC 6.3.2.10
   D-Alanyl-D-alanine + ATP + UDP-N-acetylmuramoyl-L-alanyl-D-gamma-glutamyl-meso-2,6-diaminopimelate => ADP + H+ + Phosphate + UDP-N-acetylmuramoyl-L-alanyl-D-glutamyl-meso-2,6-diaminopimeloyl-D-alanyl-D-alanine  (cytosol)
   Genes: WP_002683769.1

72. Phospho-N-acetylmuramoyl-pentapeptide-transferase (meso-2,6-diaminopimelate) (PAPPT3), EC 2.7.8.13
   Undecaprenyl phosphate + UDP-N-acetylmuramoyl-L-alanyl-D-glutamyl-meso-2,6-diaminopimeloyl-D-alanyl-D-alanine => Undecaprenyl-diphospho-N-acetylmuramoyl-L-alanyl-D-glutamyl-meso-2,6-diaminopimeloyl-D-alanyl-D-alanine + UMP  (cytosol)
   Genes: WP_002683771.1

73. UDP-N-acetylglucosamine-N-acetylmuramyl-(pentapeptide)pyrophosphoryl-undecaprenol N-acetylglucosamine transferase (UAGPT3), EC 2.4.1.227
   UDP-N-acetyl-D-glucosamine + Undecaprenyl-diphospho-N-acetylmuramoyl-L-alanyl-D-glutamyl-meso-2,6-diaminopimeloyl-D-alanyl-D-alanine => H+ + Undecaprenyl-diphospho-N-acetylmuramoyl-(N-acetylglucosamine)-L-ala-D-glu-meso-2,6-diaminopimeloyl-D-ala-D-ala + UDP  (cytosol)
   Genes: WP_002691169.1

74. Fatty-acid-CoA ligase (decanoate transport via vectoral Co-A coupling) (FACOAL100t2pp)
   ATP [cytosol] + CoA [cytosol] + Decanoate (n-C10:0) [periplasm] + H+ [periplasm] => AMP [cytosol] + Decanoyl-CoA (n-C10:0CoA) [cytosol] + H+ [cytosol] + Diphosphate [cytosol]
   Genes: WP_002691622.1

75. Fatty-acid-CoA thioesterase (decanoate) (FACOAE100), EC 3.1.2.2
   Decanoyl-CoA (n-C10:0CoA) + H2O => CoA + Decanoate (n-C10:0) + H+  (cytosol)

76. Fatty-acid-CoA ligase (dodecanoate transport via vectoral Co-A coupling) (FACOAL120t2pp)
   ATP [cytosol] + CoA [cytosol] + Dodecanoate (n-C12:0) [periplasm] + H+ [periplasm] => AMP [cytosol] + Dodecanoyl-CoA (n-C12:0CoA) [cytosol] + H+ [cytosol] + Diphosphate [cytosol]
   Genes: WP_002691622.1

77. Fatty-acid-CoA ligase (tetradecanoate transport via vectoral Co-A coupling) (FACOAL140t2pp)
   ATP [cytosol] + CoA [cytosol] + H+ [periplasm] + Tetradecanoate (n-C14:0) [periplasm] => AMP [cytosol] + H+ [cytosol] + Diphosphate [cytosol] + Tetradecanoyl-CoA (n-C14:0CoA) [cytosol]
   Genes: WP_002691622.1

78. Fatty-acid-CoA ligase (tetradecenoate transport via vectoral Co-A coupling) (FACOAL141t2pp)
   ATP [cytosol] + CoA [cytosol] + H+ [periplasm] + Tetradecenoate (n-C14:1) [periplasm] => AMP [cytosol] + H+ [cytosol] + Diphosphate [cytosol] + Tetradecenoyl-CoA (n-C14:1CoA) [cytosol]
   Genes: WP_002691622.1

79. Fatty-acid-CoA ligase (hexadecanoate transport via vectoral Co-A coupling) (FACOAL160t2pp)
   ATP [cytosol] + CoA [cytosol] + H+ [periplasm] + Hexadecanoate (n-C16:0) [periplasm] => AMP [cytosol] + H+ [cytosol] + Palmitoyl-CoA (n-C16:0CoA) [cytosol] + Diphosphate [cytosol]
   Genes: WP_002691622.1

80. Fatty-acid-CoA ligase (hexadecenoate transport via vectoral Co-A coupling) (FACOAL161t2pp)
   ATP [cytosol] + CoA [cytosol] + H+ [periplasm] + Hexadecenoate (n-C16:1) [periplasm] => AMP [cytosol] + H+ [cytosol] + Hexadecenoyl-CoA (n-C16:1CoA) [cytosol] + Diphosphate [cytosol]
   Genes: WP_002691622.1

81. Fatty-acid-CoA ligase (octadecanoate transport via vectoral Co-A coupling) (FACOAL180t2pp)
   ATP [cytosol] + CoA [cytosol] + H+ [periplasm] + Octadecanoate (n-C18:0) [periplasm] => AMP [cytosol] + H+ [cytosol] + Diphosphate [cytosol] + Stearoyl-CoA (n-C18:0CoA) [cytosol]
   Genes: WP_002691622.1

82. Fatty-acid-CoA ligase (octadecenoate transport via vectoral Co-A coupling) (FACOAL181t2pp)
   ATP [cytosol] + CoA [cytosol] + H+ [periplasm] + Octadecenoate (n-C18:1) [periplasm] => AMP [cytosol] + H+ [cytosol] + Octadecenoyl-CoA (n-C18:1CoA) [cytosol] + Diphosphate [cytosol]
   Genes: WP_002691622.1

83. Fatty-acid-CoA ligase (hexanoate transport via vectoral Co-A coupling) (FACOAL60t2pp)
   ATP [cytosol] + CoA [cytosol] + H+ [periplasm] + Hexanoate (n-C6:0) [periplasm] => AMP [cytosol] + H+ [cytosol] + Hexanoyl-CoA (n-C6:0CoA) [cytosol] + Diphosphate [cytosol]
   Genes: WP_002691622.1

84. Fatty-acid-CoA ligase (octanoate transport via vectoral Co-A coupling) (FACOAL80t2pp)
   ATP [cytosol] + CoA [cytosol] + H+ [periplasm] + Octanoate (n-C8:0) [periplasm] => AMP [cytosol] + H+ [cytosol] + Octanoyl-CoA (n-C8:0CoA) [cytosol] + Diphosphate [cytosol]
   Genes: WP_002691622.1

85. Glucosamine-1-phosphate N-acetyltransferase (G1PACT), EC 2.3.1.157
   Acetyl-CoA + D-Glucosamine 1-phosphate => N-Acetyl-D-glucosamine 1-phosphate + CoA + H+  (cytosol)
   Genes: WP_002682478.1 or WP_002683967.1

86. UDP-N-acetylglucosamine diphosphorylase (UAGDP), EC 2.7.7.23
   N-Acetyl-D-glucosamine 1-phosphate + H+ + UTP => Diphosphate + UDP-N-acetyl-D-glucosamine  (cytosol)
   Genes: WP_002682478.1 or WP_002683967.1

87. UDP-N-acetylglucosamine 1-carboxyvinyltransferase (UAGCVT), EC 2.5.1.7
   Phosphoenolpyruvate + UDP-N-acetyl-D-glucosamine => Phosphate + UDP-N-acetyl-3-O-(1-carboxyvinyl)-D-glucosamine  (cytosol)
   Genes: WP_002683730.1

88. UDP-N-acetylenolpyruvoylglucosamine reductase (UAPGR), EC 1.3.1.98
   H+ + NADPH + UDP-N-acetyl-3-O-(1-carboxyvinyl)-D-glucosamine => NADP+ + UDP-N-acetylmuramate  (cytosol)
   Genes: WP_002691173.1

89. UDP-N-acetylmuramoyl-L-alanine synthetase (UAMAS), EC 6.3.2.8
   L-Alanine + ATP + UDP-N-acetylmuramate => ADP + H+ + Phosphate + UDP-N-acetylmuramoyl-L-alanine  (cytosol)
   Genes: WP_002691170.1

90. UDP-N-acetylmuramoyl-L-alanyl-D-glutamate synthetase (UAMAGS), EC 6.3.2.9
   ATP + D-Glutamate + UDP-N-acetylmuramoyl-L-alanine => ADP + H+ + Phosphate + UDP-N-acetylmuramoyl-L-alanyl-D-glutamate  (cytosol)
   Genes: WP_002685113.1

91. UDP-N-acetylmuramoyl-L-alanyl-D-glutamyl-meso-2,6-diaminopimelate synthetase (UAAGDS), EC 6.3.2.13
   Meso-2,6-Diaminoheptanedioate + ATP + UDP-N-acetylmuramoyl-L-alanyl-D-glutamate => ADP + H+ + Phosphate + UDP-N-acetylmuramoyl-L-alanyl-D-gamma-glutamyl-meso-2,6-diaminopimelate  (cytosol)
   Genes: WP_002685710.1

92. Alpha-D-glucose cytidylyltransferase (G1PCTYT), EC 2.7.7.33
   CTP + D-Glucose 1-phosphate + H+ <=> Diphosphate + CDP-glucose  (cytosol)
   Genes: WP_002690047.1

93. CDP glucose 4 6 dehydratase (CDPGLC46DH), EC 4.2.1.45
   CDP-glucose => H2O + CDP-4-dehydro-6-deoxy-D-glucose  (cytosol)

94. CDP 4 dehydro 6 deoxyglucose reductase (CDP4D6DGLCRx)
   H+ + NADH + CDP-4-dehydro-6-deoxy-D-glucose => H2O + NAD+ + CDP-4-dehydro-3-6-dideoxy-D-glucose  (cytosol)

95. CDP abequose synthase (CDPABEQS)
   H+ + NADH + CDP-4-dehydro-3-6-dideoxy-D-glucose => NAD+ + CDP-abequose  (cytosol)

96. Abequosyl transferase (UDCPAT)
   CDP-abequose + Undecaprenyl diphosphate galactose-rhamnose-mannose => CDP + H+ + Undecaprenyl diphosphate galactose-rhamnose-mannose-abequose  (cytosol)

97. O-antigen Acetyl-Transferase (OACT)
   Acetyl-CoA + Undecaprenyl diphosphate galactose-rhamnose-mannose-abequose => CoA + Undecaprenyl diphosphate galactose-rhamnose-mannose-abequose-acetyl  (cytosol)

98. Glucose-1-phosphate thymidylyltransferase (G1PTT), EC 2.7.7.24
   DTTP + D-Glucose 1-phosphate + H+ => DTDPglucose + Diphosphate  (cytosol)
   Genes: WP_002690047.1 or WP_040295519.1

99. DTDPglucose 4,6-dehydratase (TDPGDH), EC 4.2.1.46
   DTDPglucose => DTDP-4-dehydro-6-deoxy-D-glucose + H2O  (cytosol)
   Genes: WP_002684375.1 or WP_002685631.1 or WP_002690048.1 or WP_002690057.1 or WP_040295520.1

100. DTDP-4-dehydrorhamnose 3,5-epimerase (TDPDRE), EC 5.1.3.13
   DTDP-4-dehydro-6-deoxy-D-glucose => DTDP-4-dehydro-6-deoxy-L-mannose  (cytosol)
   Genes: WP_002689890.1

101. DTDP-4-dehydrorhamnose reductase (TDPDRR), EC 1.1.1.133
   DTDP-4-dehydro-6-deoxy-L-mannose + H+ + NADPH => DTDP-L-rhamnose + NADP+  (cytosol)
   Genes: WP_002691252.1

102. Rhamnosyl transferase (UDCPRT)
   DTDP-L-rhamnose + Undecaprenyl diphosphate galactose => DTDP + H+ + Undecaprenyl diphosphate galactose-rhamnose  (cytosol)

103. Mannosyl transferase (UDCPMT)
   GDP-D-mannose + Undecaprenyl diphosphate galactose-rhamnose => GDP + H+ + Undecaprenyl diphosphate galactose-rhamnose-mannose  (cytosol)

104. UTP-glucose-1-phosphate uridylyltransferase (irreversible) (GALUi), EC 2.7.7.9
   D-Glucose 1-phosphate + H+ + UTP => Diphosphate + UDPglucose  (cytosol)
   Genes: WP_002689852.1

105. UDPglucose 6-dehydrogenase (UDPGD), EC 1.1.1.22
   H2O + 2 NAD+ + UDPglucose => 3 H+ + 2 NADH + UDP-D-glucuronate  (cytosol)
   Genes: WP_002683588.1

106. Glutamine-fructose-6-phosphate transaminase (GF6PTA), EC 2.6.1.16
   D-Fructose 6-phosphate + L-Glutamine => D-Glucosamine 6-phosphate + L-Glutamate  (cytosol)
   Genes: WP_002682712.1 or WP_002686004.1

107. Phosphoglucosamine mutase (PGAMT), EC 5.4.2.10
   D-Glucosamine 1-phosphate <=> D-Glucosamine 6-phosphate  (cytosol)
   Genes: WP_002684424.1

108. Myo-inositol 1-phosphatase (MI1PP), EC 3.1.3.25
   H2O + 1D-myo-Inositol 1-phosphate => Myo-Inositol + Phosphate  (cytosol)
   Genes: WP_002685434.1 or WP_002686139.1

109. Phospholipase A (phosphatidylglycerol) (PLIPA1)
   H2O + 0.02 Phosphatidylglycerol (Ecoli) => H+ + 0.36 Hexadecanoate (n-C16:0) + 0.07 Hexadecenoate (n-C16:1) + 0.5 Octadecenoate (n-C18:1) + 0.02 Tetradecanoate (n-C14:0) + 0.05 Tetradecenoate (n-C14:1) + 0.02 Acyl-glycerophosphoglycerol (E.coli)  (cytosol)

110. Lysophospholipase L (acyl-glycerophosphoglycerol) (LPLIPA1)
   H2O + 0.02 Acyl-glycerophosphoglycerol (E.coli) => Glycerophosphoglycerol + H+ + 0.36 Hexadecanoate (n-C16:0) + 0.07 Hexadecenoate (n-C16:1) + 0.5 Octadecenoate (n-C18:1) + 0.02 Tetradecanoate (n-C14:0) + 0.05 Tetradecenoate (n-C14:1)  (cytosol)

111. Undecaprenyl-diphosphatase (UDCPDP)
   H2O + Undecaprenyl diphosphate => H+ + Phosphate + Undecaprenyl phosphate  (cytosol)
   Genes: WP_002685585.1

112. Undecaprenol-phosphate galactosephosphotransferase (UDCPGT)
   2 H+ + Undecaprenyl phosphate + UDPgalactose => UMP + Undecaprenyl diphosphate galactose  (cytosol)

113. Undecaprenyl phosphate 4-amino-4-deoxy L-arabinose synthase (UPLA4NT)
   Undecaprenyl phosphate + Uridine 5''-diphospho-{beta}-4-deoxy-4-amino-L-arabinose => Undecaprenyl phosphate-4-amino-4-deoxy-L-arabinose + UDP  (cytosol)
   Genes: WP_002690307.1

114. Undecaprenyl-diphosphatase (periplasm) (UDCPDPex)
   H2O + Undecaprenyl diphosphate => H+ + Phosphate + Undecaprenyl phosphate  (extracellular space)
   Genes: WP_002685585.1

115. GDP-mannose phyrophosphatase (GDPMNP), EC 3.6.1.21
   GDP-D-mannose + H2O => GMP + 2 H+ + D-Mannose 1-phosphate  (cytosol)

116. Mannose-1-phosphate guanylyltransferase (GDP) (MAN1PT2), EC 2.7.7.22
   GDP + H+ + D-Mannose 1-phosphate => GDP-D-mannose + Phosphate  (cytosol)
   Genes: WP_002682478.1 or WP_002691865.1 or WP_040295582.1